# Pantothenate and CoA biosynthesis - Pseudomonas aeruginosa SCV20265
KEGG pathway paes00770
Organism: Pseudomonas aeruginosa SCV20265 (Prokaryotes > Bacteria > other Gammaproteobacteria > Pseudomonas)
Genes are placed on KEGG's reference pathway by orthology. The organism may not use every step.
Class: Metabolism > Metabolism of cofactors and vitamins

## Pantothenate biosynthesis, valine/L-aspartate => pantothenate (module M00119, complete in this genome)
1) L-Valine <=> 3-Methyl-2-oxobutanoic acid. L-Valine + 2-Oxoglutarate <=> 3-Methyl-2-oxobutanoic acid + L-Glutamate (R01214, EC 2.6.1.42). Catalysed by branched-chain amino acid aminotransferase: SCV20265_5681.
2) 3-Methyl-2-oxobutanoic acid => 2-Dehydropantoate. 5,10-Methylenetetrahydrofolate + 3-Methyl-2-oxobutanoic acid + H2O <=> Tetrahydrofolate + 2-Dehydropantoate (R01226, EC 2.1.2.11). Catalysed by 3-methyl-2-oxobutanoate hydroxymethyltransferase: SCV20265_3814, SCV20265_5383.
3) 2-Dehydropantoate <=> (R)-Pantoate. (R)-Pantoate + NADP+ <=> 2-Dehydropantoate + NADPH + H+ (R02472, EC 1.1.1.169). Catalysed by 2-dehydropantoate 2-reductase: SCV20265_3658, SCV20265_4971.
4) New starting compound: L-Aspartate => beta-Alanine. L-Aspartate <=> beta-Alanine + CO2 (R00489, EC 4.1.1.11). Catalysed by aspartate 1-decarboxylase: SCV20265_5385.
5) (R)-Pantoate + beta-Alanine => Pantothenate. ATP + (R)-Pantoate + beta-Alanine <=> AMP + Diphosphate + Pantothenate (R02473, EC 6.3.2.1). Catalysed by pantoate--beta-alanine ligase: SCV20265_5384.

## Coenzyme A biosynthesis, pantothenate => CoA (module M00120, complete in this genome)
1) Pantothenate => D-4'-Phosphopantothenate. ATP + Pantothenate <=> ADP + D-4'-Phosphopantothenate (R03018, EC 2.7.1.33). Catalysed by type III pantothenate kinase: SCV20265_0682.
2) D-4'-Phosphopantothenate => (R)-4'-Phosphopantothenoyl-L-cysteine. CTP + D-4'-Phosphopantothenate + L-Cysteine <=> CMP + Diphosphate + (R)-4'-Phosphopantothenoyl-L-cysteine (R04231, EC 6.3.2.5). Catalysed by phosphopantothenoylcysteine decarboxylase / phosphopantothenate---cysteine ligase: SCV20265_6046.
3) (R)-4'-Phosphopantothenoyl-L-cysteine => Pantetheine 4'-phosphate. (R)-4'-Phosphopantothenoyl-L-cysteine <=> Pantetheine 4'-phosphate + CO2 (R03269, EC 4.1.1.36). Catalysed by phosphopantothenoylcysteine decarboxylase / phosphopantothenate---cysteine ligase: SCV20265_6046.
4) Pantetheine 4'-phosphate <=> Dephospho-CoA. ATP + Pantetheine 4'-phosphate <=> Diphosphate + Dephospho-CoA (R03035, EC 2.7.7.3). Catalysed by pantetheine-phosphate adenylyltransferase: SCV20265_0378.
5) Dephospho-CoA => CoA. ATP + Dephospho-CoA <=> ADP + CoA (R00130, EC 2.7.1.24). Catalysed by dephospho-CoA kinase: SCV20265_5157.

## Pyrimidine degradation, uracil => beta-alanine, thymine => 3-aminoisobutanoate (module M00046, complete in this genome)
1) Uracil <=> 5,6-Dihydrouracil. 5,6-Dihydrouracil + NAD+ <=> Uracil + NADH + H+ (R00977, EC 1.3.1.1). Catalysed by dihydropyrimidine dehydrogenase (NAD+) subunit PreT: SCV20265_0460; dihydropyrimidine dehydrogenase (NAD+) subunit PreA: SCV20265_0459.
2) 5,6-Dihydrouracil => 3-Ureidopropionate. 5,6-Dihydrouracil + H2O <=> 3-Ureidopropionate (R02269, EC 3.5.2.2). Catalysed by dihydropyrimidinase: SCV20265_0461.
3) 3-Ureidopropionate => beta-Alanine. 3-Ureidopropionate + H2O <=> beta-Alanine + CO2 + Ammonia (R00905, EC 3.5.1.6). Catalysed by beta-ureidopropionase / N-carbamoyl-L-amino-acid hydrolase: SCV20265_0465.
4) New starting compound: Thymine => (R)-5,6-Dihydrothymine. (R)-5,6-Dihydrothymine + NAD+ <=> Thymine + NADH + H+ (R11026, EC 1.3.1.1). Catalysed by dihydropyrimidine dehydrogenase (NAD+) subunit PreT: SCV20265_0460; dihydropyrimidine dehydrogenase (NAD+) subunit PreA: SCV20265_0459.
5) (R)-5,6-Dihydrothymine => (R)-3-Ureidoisobutyrate. (R)-5,6-Dihydrothymine + H2O <=> (R)-3-Ureidoisobutyrate (R03055, EC 3.5.2.2). Catalysed by dihydropyrimidinase: SCV20265_0461.
6) (R)-3-Ureidoisobutyrate => (R)-3-Amino-2-methylpropanoate. (R)-3-Ureidoisobutyrate + H2O <=> (R)-3-Amino-2-methylpropanoate + CO2 + Ammonia (R04666, EC 3.5.1.6). Catalysed by beta-ureidopropionase / N-carbamoyl-L-amino-acid hydrolase: SCV20265_0465.

## Further reactions
- 3-Aminopropanal => beta-Alanine. 3-Aminopropanal + NAD+ + H2O <=> beta-Alanine + NADH + H+ (R00904, EC 1.2.1.3). Catalysed by aldehyde dehydrogenase (NAD+): SCV20265_5559.
- Pantetheine 4'-phosphate <=> Dephospho-CoA. Dephospho-CoA + H2O <=> Pantetheine 4'-phosphate + AMP (R03036, EC 3.6.1.9). Catalysed by nucleoside triphosphate diphosphatase: SCV20265_4588.
- CoA + Apo-[acyl-carrier protein] => Acyl-carrier protein + Adenosine 3',5'-bisphosphate. CoA + Apo-[acyl-carrier protein] <=> Adenosine 3',5'-bisphosphate + Acyl-carrier protein (R01625, EC 2.7.8.7). Catalysed by enterobactin synthetase component D / holo-[acyl-carrier protein] synthase: SCV20265_4258.
- Acyl-carrier protein => Pantetheine 4'-phosphate + Apo-[acyl-carrier protein]. Acyl-carrier protein + H2O <=> Pantetheine 4'-phosphate + Apo-[acyl-carrier protein] (R01623, EC 3.1.4.14). Catalysed by acyl carrier protein phosphodiesterase: SCV20265_4926.
- Pyruvate => (S)-2-Acetolactate. (S)-2-Acetolactate + CO2 <=> 2 Pyruvate (R00226, EC 2.2.1.6). Catalysed by acetolactate synthase I/II/III large subunit: SCV20265_0783, SCV20265_3354, SCV20265_4007, SCV20265_5347; acetolactate synthase I/III small subunit: SCV20265_5346.
- (S)-2-Acetolactate => (R)-2,3-Dihydroxy-3-methylbutanoate. (R)-2,3-Dihydroxy-3-methylbutanoate + NADP+ <=> (S)-2-Acetolactate + NADPH + H+ (R04439, EC 1.1.1.86). Catalysed by ketol-acid reductoisomerase: SCV20265_5345.
- (R)-2,3-Dihydroxy-3-methylbutanoate => 3-Methyl-2-oxobutanoic acid. (R)-2,3-Dihydroxy-3-methylbutanoate <=> 3-Methyl-2-oxobutanoic acid + H2O (R04441, EC 4.2.1.9). Catalysed by dihydroxy-acid dehydratase: SCV20265_0368.
- Pantetheine => Pantetheine 4'-phosphate. ATP + Pantetheine <=> ADP + Pantetheine 4'-phosphate (R02971, EC 2.7.1.33). Catalysed by type III pantothenate kinase: SCV20265_0682.
- N-((R)-Pantothenoyl)-L-cysteine => (R)-4'-Phosphopantothenoyl-L-cysteine. ATP + N-((R)-Pantothenoyl)-L-cysteine <=> ADP + (R)-4'-Phosphopantothenoyl-L-cysteine (R04391, EC 2.7.1.33). Catalysed by type III pantothenate kinase: SCV20265_0682.

## Compounds on the reference map, across all species
CoA; Pyruvate; L-Aspartate; Adenosine 3',5'-bisphosphate; L-Cysteine; beta-Alanine; Uracil; 3-Methyl-2-oxobutanoic acid; L-Valine; Acyl-carrier protein; 5,6-Dihydrouracil; (R)-Pantoate; Spermine; Pantetheine; Pantothenate; Dephospho-CoA; 2-Dehydropantoate; (R)-4-Dehydropantoate; (R)-3,3-Dimethylmalate; Pantetheine 4'-phosphate; 3-Ureidopropionate; D-4'-Phosphopantothenate; Apo-[acyl-carrier protein]; N-((R)-Pantothenoyl)-L-cysteine; (R)-2,3-Dihydroxy-3-methylbutanoate; (R)-4'-Phosphopantothenoyl-L-cysteine; 3-Aminopropanal; Pantothenol; (S)-2-Acetolactate; (R)-4-Phosphopantoate

## Modules complete in this genome
- Valine/isoleucine biosynthesis, pyruvate => valine / 2-oxobutanoate => isoleucine (M00019)
- Pyrimidine degradation, uracil => beta-alanine, thymine => 3-aminoisobutanoate (M00046)
- Pantothenate biosynthesis, valine/L-aspartate => pantothenate (M00119)
- Coenzyme A biosynthesis, pantothenate => CoA (M00120)

## Related pathways
- Glycolysis / Gluconeogenesis; Pyrimidine metabolism; Alanine, aspartate and glutamate metabolism; Cysteine and methionine metabolism; Arginine and proline metabolism; beta-Alanine metabolism; Propanoate metabolism
